Transport, extracellular in Streptococcus lutetiensis ERR2230054
Subsystem of AGORA2 Streptococcus lutetiensis ERR2230054, a genome-scale metabolic model of Streptococcus lutetiensis ERR2230054, version 2.01. It holds 113 reactions and 107 genes.

1. 4-aminobenzoic acid transport via proton symport (4ABZt2)
   4-Aminobenzoate [extracellular space] + H+ [extracellular space] -> 4-Aminobenzoate [cytosol] + H+ [cytosol]

2. Acetaldehyde Reversible Transport (ACALDt)
   Acetaldehyde [extracellular space] <-> Acetaldehyde [cytosol]
   MetaNetX MNXR95212

3. N-Acetyl-D-glucosamine transport via PEP:Pyr PTS (ACGApts), EC 2.7.1.69
   N-acetyl-D-glucosamine [extracellular space] + Phosphoenolpyruvate [cytosol] -> N-acetyl-D-glucosamine 6-phosphate(2-) [cytosol] + Pyruvate [cytosol]
   Genes: ERR2230054.contigs.RAST.CDS.944 and unknown genes
   MetaNetX MNXR81468

4. R acetoin diffusion (ACTNdiff)
   (R)-Acetoin [extracellular space] <-> (R)-Acetoin [cytosol]

5. acetate transporter (ACtr)
   Acetate [extracellular space] <-> Acetate [cytosol]

6. Transport of S-adenosyl-L-homocysteine, secretion (AHCYSts)
   S-Adenosyl-L-homocysteine [cytosol] -> S-Adenosyl-L-homocysteine [extracellular space]
   MetaNetX MNXR30187

7. L-alanyl-L-aspartate transport via ABC system (ALAASPabc)
   L-alanyl-L-aspartate [extracellular space] + ATP [cytosol] + H2O [cytosol] -> ADP [cytosol] + L-alanyl-L-aspartate [cytosol] + H+ [cytosol] + phosphate [cytosol]
   Genes: ERR2230054.contigs.RAST.CDS.1149 or ERR2230054.contigs.RAST.CDS.1147 or ERR2230054.contigs.RAST.CDS.1148 or ERR2230054.contigs.RAST.CDS.107 or (ERR2230054.contigs.RAST.CDS.2276 or ERR2230054.contigs.RAST.CDS.1145 or ERR2230054.contigs.RAST.CDS.2275)
   MetaNetX MNXR66728

8. L-alanyl-L-glutamine transport via ABC system (ALAGLNabc)
   L-alanyl-L-glutamine [extracellular space] + ATP [cytosol] + H2O [cytosol] -> ADP [cytosol] + L-alanyl-L-glutamine [cytosol] + H+ [cytosol] + phosphate [cytosol]
   Genes: ERR2230054.contigs.RAST.CDS.1149 or ERR2230054.contigs.RAST.CDS.1147 or ERR2230054.contigs.RAST.CDS.1148 or ERR2230054.contigs.RAST.CDS.107 or (ERR2230054.contigs.RAST.CDS.1145 or ERR2230054.contigs.RAST.CDS.2276 or ERR2230054.contigs.RAST.CDS.2275)
   MetaNetX MNXR66733

9. L-alanyl-L-glutamate transport via ABC system (ALAGLUabc)
   L-alanyl-L-glutamate [extracellular space] + ATP [cytosol] + H2O [cytosol] -> ADP [cytosol] + L-alanyl-L-glutamate [cytosol] + H+ [cytosol] + phosphate [cytosol]
   Genes: ERR2230054.contigs.RAST.CDS.1149 or ERR2230054.contigs.RAST.CDS.1147 or ERR2230054.contigs.RAST.CDS.1148 or ERR2230054.contigs.RAST.CDS.107 or (ERR2230054.contigs.RAST.CDS.2275 or ERR2230054.contigs.RAST.CDS.1145 or ERR2230054.contigs.RAST.CDS.2276)
   MetaNetX MNXR27782

10. L-alanylglycine transport via ABC system (ALAGLYabc)
   L-alanylglycine [extracellular space] + ATP [cytosol] + H2O [cytosol] -> ADP [cytosol] + L-alanylglycine [cytosol] + H+ [cytosol] + phosphate [cytosol]
   Genes: ERR2230054.contigs.RAST.CDS.1149 or ERR2230054.contigs.RAST.CDS.1147 or ERR2230054.contigs.RAST.CDS.1148 or ERR2230054.contigs.RAST.CDS.107 or (ERR2230054.contigs.RAST.CDS.2275 or ERR2230054.contigs.RAST.CDS.1145 or ERR2230054.contigs.RAST.CDS.2276)
   MetaNetX MNXR66734

11. L-alanyl-L-histidine transport via ABC system (ALAHISabc)
   L-alanyl-L-histidine [extracellular space] + ATP [cytosol] + H2O [cytosol] -> ADP [cytosol] + L-alanyl-L-histidine [cytosol] + H+ [cytosol] + phosphate [cytosol]
   Genes: ERR2230054.contigs.RAST.CDS.1149 or ERR2230054.contigs.RAST.CDS.1147 or ERR2230054.contigs.RAST.CDS.1148 or ERR2230054.contigs.RAST.CDS.107 or (ERR2230054.contigs.RAST.CDS.2275 or ERR2230054.contigs.RAST.CDS.1145 or ERR2230054.contigs.RAST.CDS.2276)
   MetaNetX MNXR66735

12. L-alanyl-L-leucine transport via ABC system (ALALEUabc)
   L-alanyl-L-leucine [extracellular space] + ATP [cytosol] + H2O [cytosol] -> ADP [cytosol] + L-alanyl-L-leucine [cytosol] + H+ [cytosol] + phosphate [cytosol]
   Genes: ERR2230054.contigs.RAST.CDS.1149 or ERR2230054.contigs.RAST.CDS.1147 or ERR2230054.contigs.RAST.CDS.1148 or ERR2230054.contigs.RAST.CDS.107 or (ERR2230054.contigs.RAST.CDS.2276 or ERR2230054.contigs.RAST.CDS.1145 or ERR2230054.contigs.RAST.CDS.2275)
   MetaNetX MNXR66736

13. L-alanyl-L-threonine transport via ABC system (ALATHRabc)
   L-alanyl-L-threonine [extracellular space] + ATP [cytosol] + H2O [cytosol] -> ADP [cytosol] + L-alanyl-L-threonine [cytosol] + H+ [cytosol] + phosphate [cytosol]
   Genes: ERR2230054.contigs.RAST.CDS.1149 or ERR2230054.contigs.RAST.CDS.1147 or ERR2230054.contigs.RAST.CDS.1148 or ERR2230054.contigs.RAST.CDS.107 or (ERR2230054.contigs.RAST.CDS.2276 or ERR2230054.contigs.RAST.CDS.1145 or ERR2230054.contigs.RAST.CDS.2275)
   MetaNetX MNXR79909

14. arbutin transport via PEP:Pyr PTS (ARBTpts)
   Arbutin [extracellular space] + Phosphoenolpyruvate [cytosol] -> Arbutin 6-phosphate [cytosol] + Pyruvate [cytosol]
   Genes: (ERR2230054.contigs.RAST.CDS.2427 or ERR2230054.contigs.RAST.CDS.2429 or ERR2230054.contigs.RAST.CDS.2428 or ERR2230054.contigs.RAST.CDS.2426) and (ERR2230054.contigs.RAST.CDS.2426 or ERR2230054.contigs.RAST.CDS.2427 or ERR2230054.contigs.RAST.CDS.2428 or ERR2230054.contigs.RAST.CDS.2429) and (ERR2230054.contigs.RAST.CDS.2427 or ERR2230054.contigs.RAST.CDS.2429 or ERR2230054.contigs.RAST.CDS.2428 or ERR2230054.contigs.RAST.CDS.2426) and unknown gene and ERR2230054.contigs.RAST.CDS.944
   MetaNetX MNXR27756

15. L-arabinose transport via ABC system (ARBabc), EC 3.6.3.17
   L-arabinose [extracellular space] + ATP [cytosol] + H2O [cytosol] -> ADP [cytosol] + L-arabinose [cytosol] + H+ [cytosol] + phosphate [cytosol]
   Genes: ((ERR2230054.contigs.RAST.CDS.203 or ERR2230054.contigs.RAST.CDS.2628 or ERR2230054.contigs.RAST.CDS.2595 or ERR2230054.contigs.RAST.CDS.207) and (ERR2230054.contigs.RAST.CDS.208 or ERR2230054.contigs.RAST.CDS.202 or ERR2230054.contigs.RAST.CDS.2627 or ERR2230054.contigs.RAST.CDS.2594) and (ERR2230054.contigs.RAST.CDS.2596 or ERR2230054.contigs.RAST.CDS.2629 or ERR2230054.contigs.RAST.CDS.204)) or (ERR2230054.contigs.RAST.CDS.2613 or ERR2230054.contigs.RAST.CDS.2597)
   MetaNetX MNXR774

16. Biotin transport via ABC system (BTNabc)
   ATP [cytosol] + Biotin [extracellular space] + H2O [cytosol] -> ADP [cytosol] + Biotin [cytosol] + H+ [cytosol] + phosphate [cytosol]
   Genes: ERR2230054.contigs.RAST.CDS.1607
   MetaNetX MNXR27598

17. Benzamide transport via proton symport (BZAMt2r)
   Benzamide [extracellular space] + H+ [extracellular space] <-> Benzamide [cytosol] + H+ [cytosol]

18. beta-glucuronidase reaction product export Benzoate (BZte)
   benzoate [cytosol] -> benzoate [extracellular space]

19. Calcium transport via proton antiport, irreversible (CAt4i)
   calcium(2+) [extracellular space] + H+ [cytosol] -> calcium(2+) [cytosol] + H+ [extracellular space]
   MetaNetX MNXR1036

20. cadmium transport out via ABC system (CD2abc1), EC 3.6.3.3, 3.6.3.46
   ATP [cytosol] + Cadmium [cytosol] + H2O [cytosol] -> ADP [cytosol] + Cadmium [extracellular space] + H+ [cytosol] + phosphate [cytosol]
   Genes: ERR2230054.contigs.RAST.CDS.1365 or ERR2230054.contigs.RAST.CDS.36 or ERR2230054.contigs.RAST.CDS.1306 or ERR2230054.contigs.RAST.CDS.1776 or ERR2230054.contigs.RAST.CDS.491
   MetaNetX MNXR19981

21. cellobiose transport via PEPPyr PTS (CELBpts)
   cellobiose [extracellular space] + Phosphoenolpyruvate [cytosol] -> 6-Phospho-beta-D-glucosyl-(1,4)-D-glucose [cytosol] + Pyruvate [cytosol]
   Genes: ((ERR2230054.contigs.RAST.CDS.439 or ERR2230054.contigs.RAST.CDS.2601) and (ERR2230054.contigs.RAST.CDS.437 or ERR2230054.contigs.RAST.CDS.2603)) or (ERR2230054.contigs.RAST.CDS.441 or ERR2230054.contigs.RAST.CDS.2600)
   MetaNetX MNXR66727

22. L-cysteinylglycine transport via ABC system (CGLYabc)
   ATP [cytosol] + L-cysteinylglycine [extracellular space] + H2O [cytosol] -> ADP [cytosol] + L-cysteinylglycine [cytosol] + H+ [cytosol] + phosphate [cytosol]
   Genes: ERR2230054.contigs.RAST.CDS.1149 or ERR2230054.contigs.RAST.CDS.1147 or ERR2230054.contigs.RAST.CDS.1148 or ERR2230054.contigs.RAST.CDS.107 or (ERR2230054.contigs.RAST.CDS.2276 or ERR2230054.contigs.RAST.CDS.1145 or ERR2230054.contigs.RAST.CDS.2275)
   MetaNetX MNXR1130

23. CO2 Transporter via Diffusion (CO2t)
   CO2 [extracellular space] <-> CO2 [cytosol]
   MetaNetX MNXR96810

24. cobalt transport in/out via permease (no H+) (COBALTt5)
   Co2+ [cytosol] <-> Co2+ [extracellular space]
   Genes: ERR2230054.contigs.RAST.CDS.1109
   MetaNetX MNXR82021

25. L-cysteine transport via ABC system (CYSabc), EC 3.6.3.21
   ATP [cytosol] + L-cysteine [extracellular space] + H2O [cytosol] -> ADP [cytosol] + L-cysteine [cytosol] + H+ [cytosol] + phosphate [cytosol]
   Genes: ERR2230054.contigs.RAST.CDS.1054 or ERR2230054.contigs.RAST.CDS.1391
   MetaNetX MNXR1366

26. diacetyl transport out via proton antiport (DACTt3)
   Diacetyl [cytosol] + H+ [extracellular space] -> Diacetyl [extracellular space] + H+ [cytosol]

27. M-diaminopimelic acid ABC transport (DAPabc)
   meso-2,6-Diaminoheptanedioate [extracellular space] + ATP [cytosol] + H2O [cytosol] -> meso-2,6-Diaminoheptanedioate [cytosol] + ADP [cytosol] + H+ [cytosol] + phosphate [cytosol]
   MetaNetX MNXR1433

28. ethanol reversible transport via proton symport (ETOHt2r)
   Ethanol [extracellular space] + H+ [extracellular space] <-> Ethanol [cytosol] + H+ [cytosol]

29. iron (II) transport via ABC system (FE2abc)
   ATP [cytosol] + Fe2+ [extracellular space] + H2O [cytosol] -> ADP [cytosol] + Fe2+ [cytosol] + H+ [cytosol] + phosphate [cytosol]
   Genes: ERR2230054.contigs.RAST.CDS.1735
   MetaNetX MNXR2211

30. iron (III) transport via ABC system (FE3abc), EC 3.6.3.30
   ATP [cytosol] + Fe3+ [extracellular space] + H2O [cytosol] -> ADP [cytosol] + Fe3+ [cytosol] + H+ [cytosol] + phosphate [cytosol]
   MetaNetX MNXR2227

31. Folate secretion (FOLte)
   Folate [cytosol] -> Folate [extracellular space]

32. formate transport via diffusion (FORt)
   Formate [extracellular space] <-> Formate [cytosol]

33. D-fructose transport via PEP:Pyr PTS (FRUpts)
   D-Fructose [extracellular space] + Phosphoenolpyruvate [cytosol] -> D-Fructose 1-phosphate [cytosol] + Pyruvate [cytosol]
   Genes: ERR2230054.contigs.RAST.CDS.2363 and unknown gene and ERR2230054.contigs.RAST.CDS.2363 and ERR2230054.contigs.RAST.CDS.2363 and ERR2230054.contigs.RAST.CDS.944
   MetaNetX MNXR82881

34. Galactitol transport via PEP:Pyr PTS (GALTpts)
   galactitol [extracellular space] + Phosphoenolpyruvate [cytosol] -> Galactitol 1-phosphate [cytosol] + Pyruvate [cytosol]
   Genes: unknown genes and ERR2230054.contigs.RAST.CDS.944
   MetaNetX MNXR2532

35. D-glucosamine transport via PEP:Pyr PTS (GAMpts)
   D-Glucosamine [extracellular space] + Phosphoenolpyruvate [cytosol] -> D-Glucosamine 6-phosphate [cytosol] + Pyruvate [cytosol]
   Genes: unknown gene and ERR2230054.contigs.RAST.CDS.944
   MetaNetX MNXR2545

36. D-glucose transport via ABC system (GLCabc), EC 3.6.3.17
   ATP [cytosol] + D-glucose [extracellular space] + H2O [cytosol] -> ADP [cytosol] + D-glucose [cytosol] + H+ [cytosol] + phosphate [cytosol]
   Genes: ((ERR2230054.contigs.RAST.CDS.204 or ERR2230054.contigs.RAST.CDS.2629 or ERR2230054.contigs.RAST.CDS.2596) and (ERR2230054.contigs.RAST.CDS.2627 or ERR2230054.contigs.RAST.CDS.2594 or ERR2230054.contigs.RAST.CDS.202 or ERR2230054.contigs.RAST.CDS.208) and (ERR2230054.contigs.RAST.CDS.2628 or ERR2230054.contigs.RAST.CDS.203 or ERR2230054.contigs.RAST.CDS.2595 or ERR2230054.contigs.RAST.CDS.207)) or (ERR2230054.contigs.RAST.CDS.2613 or ERR2230054.contigs.RAST.CDS.2597)
   MetaNetX MNXR93922

37. D-glucose transport via PEP:Pyr PTS (GLCpts)
   D-glucose [extracellular space] + Phosphoenolpyruvate [cytosol] -> D-Glucose 6-phosphate [cytosol] + Pyruvate [cytosol]
   Genes: (ERR2230054.contigs.RAST.CDS.944 and unknown genes or (ERR2230054.contigs.RAST.CDS.2589 and ERR2230054.contigs.RAST.CDS.2589)
   MetaNetX MNXR93928

38. L-glutamine transport via ABC system (GLNabc), EC 3.6.3.21
   ATP [cytosol] + L-glutamine [extracellular space] + H2O [cytosol] -> ADP [cytosol] + L-glutamine [cytosol] + H+ [cytosol] + phosphate [cytosol]
   Genes: (ERR2230054.contigs.RAST.CDS.1733 or ERR2230054.contigs.RAST.CDS.2191 or ERR2230054.contigs.RAST.CDS.2282) and (ERR2230054.contigs.RAST.CDS.2283 or ERR2230054.contigs.RAST.CDS.2398) and ERR2230054.contigs.RAST.CDS.2283
   MetaNetX MNXR2704

39. 4-aminobutyrate/glutamate antiport (GLUABUTt7)
   4-Aminobutanoate [cytosol] + L-glutamate [extracellular space] <-> 4-Aminobutanoate [extracellular space] + L-glutamate [cytosol]
   Genes: ERR2230054.contigs.RAST.CDS.586
   MetaNetX MNXR31598

40. Glycyl-L-asparagine transport via ABC system (GLYASNabc)
   ATP [cytosol] + Glycyl-L-asparagine [extracellular space] + H2O [cytosol] -> ADP [cytosol] + Glycyl-L-asparagine [cytosol] + H+ [cytosol] + phosphate [cytosol]
   Genes: ERR2230054.contigs.RAST.CDS.1149 or ERR2230054.contigs.RAST.CDS.1147 or ERR2230054.contigs.RAST.CDS.1148 or ERR2230054.contigs.RAST.CDS.107 or (ERR2230054.contigs.RAST.CDS.1145 or ERR2230054.contigs.RAST.CDS.2276 or ERR2230054.contigs.RAST.CDS.2275)
   MetaNetX MNXR66738

41. Glycyl-L-aspartate transport via ABC system (GLYASPabc)
   ATP [cytosol] + Glycyl-L-aspartate [extracellular space] + H2O [cytosol] -> ADP [cytosol] + Glycyl-L-aspartate [cytosol] + H+ [cytosol] + phosphate [cytosol]
   Genes: ERR2230054.contigs.RAST.CDS.1149 or ERR2230054.contigs.RAST.CDS.1147 or ERR2230054.contigs.RAST.CDS.1148 or ERR2230054.contigs.RAST.CDS.107 or (ERR2230054.contigs.RAST.CDS.2276 or ERR2230054.contigs.RAST.CDS.1145 or ERR2230054.contigs.RAST.CDS.2275)
   MetaNetX MNXR66732

42. Gly-Cys ABC transporter (GLYCYSabc)
   ATP [cytosol] + Gly-Cys [extracellular space] + H2O [cytosol] -> ADP [cytosol] + Gly-Cys [cytosol] + H+ [cytosol] + phosphate [cytosol]
   Genes: ERR2230054.contigs.RAST.CDS.1149 or ERR2230054.contigs.RAST.CDS.1147 or ERR2230054.contigs.RAST.CDS.1148 or ERR2230054.contigs.RAST.CDS.107 or (ERR2230054.contigs.RAST.CDS.1145 or ERR2230054.contigs.RAST.CDS.2276 or ERR2230054.contigs.RAST.CDS.2275)
   MetaNetX MNXR29608

43. Glycerol Transport via Channel (GLYCt)
   Glycerol [cytosol] <-> Glycerol [extracellular space]
   Genes: ERR2230054.contigs.RAST.CDS.221
   MetaNetX MNXR100343

44. Glycyl-L-glutamine transport via ABC system (GLYGLNabc)
   ATP [cytosol] + Glycyl-L-glutamine [extracellular space] + H2O [cytosol] -> ADP [cytosol] + Glycyl-L-glutamine [cytosol] + H+ [cytosol] + phosphate [cytosol]
   Genes: ERR2230054.contigs.RAST.CDS.1149 or ERR2230054.contigs.RAST.CDS.1147 or ERR2230054.contigs.RAST.CDS.1148 or ERR2230054.contigs.RAST.CDS.107 or (ERR2230054.contigs.RAST.CDS.2275 or ERR2230054.contigs.RAST.CDS.1145 or ERR2230054.contigs.RAST.CDS.2276)
   MetaNetX MNXR66739

45. Glycyl-L-glutamate transport via ABC system (GLYGLUabc)
   ATP [cytosol] + Glycyl-L-glutamate [extracellular space] + H2O [cytosol] -> ADP [cytosol] + Glycyl-L-glutamate [cytosol] + H+ [cytosol] + phosphate [cytosol]
   Genes: ERR2230054.contigs.RAST.CDS.1149 or ERR2230054.contigs.RAST.CDS.1147 or ERR2230054.contigs.RAST.CDS.1148 or ERR2230054.contigs.RAST.CDS.107 or (ERR2230054.contigs.RAST.CDS.2275 or ERR2230054.contigs.RAST.CDS.2276 or ERR2230054.contigs.RAST.CDS.1145)
   MetaNetX MNXR66729

46. Transport of Glycylleucine by the Apical Pept1 Amino Acid Transporters (GLYLEUPEPT1tc)
   Glycylleucine [extracellular space] + H+ [extracellular space] -> Glycylleucine [cytosol] + H+ [cytosol]
   Genes: ERR2230054.contigs.RAST.CDS.1149 or ERR2230054.contigs.RAST.CDS.1147 or ERR2230054.contigs.RAST.CDS.1148 or ERR2230054.contigs.RAST.CDS.107 or (ERR2230054.contigs.RAST.CDS.1145 or ERR2230054.contigs.RAST.CDS.2276 or ERR2230054.contigs.RAST.CDS.2275)
   MetaNetX MNXR100350

47. Glycyl-L-methionine transport via ABC system (GLYMETabc)
   ATP [cytosol] + Glycyl-L-methionine [extracellular space] + H2O [cytosol] -> ADP [cytosol] + Glycyl-L-methionine [cytosol] + H+ [cytosol] + phosphate [cytosol]
   Genes: ERR2230054.contigs.RAST.CDS.1149 or ERR2230054.contigs.RAST.CDS.1147 or ERR2230054.contigs.RAST.CDS.1148 or ERR2230054.contigs.RAST.CDS.107 or (ERR2230054.contigs.RAST.CDS.2275 or ERR2230054.contigs.RAST.CDS.2276 or ERR2230054.contigs.RAST.CDS.1145)
   MetaNetX MNXR66730

48. Glycyl-L-phenylalanine transport via ABC system (GLYPHEabc)
   ATP [cytosol] + Glycylphenylalanine [extracellular space] + H2O [cytosol] -> ADP [cytosol] + Glycylphenylalanine [cytosol] + H+ [cytosol] + phosphate [cytosol]
   Genes: ERR2230054.contigs.RAST.CDS.1149 or ERR2230054.contigs.RAST.CDS.1147 or ERR2230054.contigs.RAST.CDS.1148 or ERR2230054.contigs.RAST.CDS.107 or (ERR2230054.contigs.RAST.CDS.2275 or ERR2230054.contigs.RAST.CDS.2276 or ERR2230054.contigs.RAST.CDS.1145)
   MetaNetX MNXR29610

49. Glycyl-L-proline transport via ABC system (GLYPROabc)
   ATP [cytosol] + Glycylproline [extracellular space] + H2O [cytosol] -> ADP [cytosol] + Glycylproline [cytosol] + H+ [cytosol] + phosphate [cytosol]
   Genes: ERR2230054.contigs.RAST.CDS.1149 or ERR2230054.contigs.RAST.CDS.1147 or ERR2230054.contigs.RAST.CDS.1148 or ERR2230054.contigs.RAST.CDS.107 or (ERR2230054.contigs.RAST.CDS.2276 or ERR2230054.contigs.RAST.CDS.1145 or ERR2230054.contigs.RAST.CDS.2275)
   MetaNetX MNXR27780

50. Glycyl-L-tyrosine transport via ABC system (GLYTYRabc)
   ATP [cytosol] + Glycyl-L-tyrosine [extracellular space] + H2O [cytosol] -> ADP [cytosol] + Glycyl-L-tyrosine [cytosol] + H+ [cytosol] + phosphate [cytosol]
   Genes: ERR2230054.contigs.RAST.CDS.1149 or ERR2230054.contigs.RAST.CDS.1147 or ERR2230054.contigs.RAST.CDS.1148 or ERR2230054.contigs.RAST.CDS.107 or (ERR2230054.contigs.RAST.CDS.1145 or ERR2230054.contigs.RAST.CDS.2276 or ERR2230054.contigs.RAST.CDS.2275)
   MetaNetX MNXR29611

51. H2O Transport via Diffusion (H2Ot)
   H2O [extracellular space] <-> H2O [cytosol]
   MetaNetX MNXR98641

52. Heme transport via ABC system (HEMEti), EC 3.6.3.41
   ATP [cytosol] + H2O [cytosol] + Protoheme [extracellular space] -> ADP [cytosol] + H+ [cytosol] + Protoheme [cytosol] + phosphate [cytosol]
   MetaNetX MNXR76153

53. Mercury (Hg+2) ABC transporter (HG2abc)
   ATP [cytosol] + H2O [cytosol] + Hg2+ [cytosol] -> ADP [cytosol] + H+ [cytosol] + Hg2+ [extracellular space] + phosphate [cytosol]
   Genes: ERR2230054.contigs.RAST.CDS.1776 or ERR2230054.contigs.RAST.CDS.491 or ERR2230054.contigs.RAST.CDS.36 or ERR2230054.contigs.RAST.CDS.1306 or ERR2230054.contigs.RAST.CDS.1365
   MetaNetX MNXR2956

54. L-histidine reversible transport via proton symport (HISt2r)
   H+ [extracellular space] + L-histidine [extracellular space] <-> H+ [cytosol] + L-histidine [cytosol]
   MetaNetX MNXR2972

55. L-isoleucine transport via ABC system (ILEabc)
   ATP [cytosol] + H2O [cytosol] + L-isoleucine [extracellular space] -> ADP [cytosol] + H+ [cytosol] + L-isoleucine [cytosol] + phosphate [cytosol]
   Genes: ERR2230054.contigs.RAST.CDS.1851 or ERR2230054.contigs.RAST.CDS.1849 or ERR2230054.contigs.RAST.CDS.1850 or ERR2230054.contigs.RAST.CDS.1848
   MetaNetX MNXR3094

56. L-isoleucine reversible transport via proton symport (ILEt2r)
   H+ [extracellular space] + L-isoleucine [extracellular space] <-> H+ [cytosol] + L-isoleucine [cytosol]
   Genes: ERR2230054.contigs.RAST.CDS.1048
   MetaNetX MNXR3095

57. Lactose transport via PEP:Pyr PTS (LACpts), EC 2.8.3.1
   Lactose [extracellular space] + Phosphoenolpyruvate [cytosol] -> Lactose 6-phosphate [cytosol] + Pyruvate [cytosol]
   Genes: ERR2230054.contigs.RAST.CDS.2623 or ERR2230054.contigs.RAST.CDS.2622 or ERR2230054.contigs.RAST.CDS.2623
   MetaNetX MNXR3198

58. L-leucine transport via ABC system (LEUabc)
   ATP [cytosol] + H2O [cytosol] + L-leucine [extracellular space] -> ADP [cytosol] + H+ [cytosol] + L-leucine [cytosol] + phosphate [cytosol]
   Genes: ERR2230054.contigs.RAST.CDS.1851 or ERR2230054.contigs.RAST.CDS.1849 or ERR2230054.contigs.RAST.CDS.1850 or ERR2230054.contigs.RAST.CDS.1848 or ERR2230054.contigs.RAST.CDS.1847
   MetaNetX MNXR3222

59. L-leucine reversible transport via proton symport (LEUt2r)
   H+ [extracellular space] + L-leucine [extracellular space] <-> H+ [cytosol] + L-leucine [cytosol]
   Genes: ERR2230054.contigs.RAST.CDS.1048
   MetaNetX MNXR3223

60. L-Lactate Reversible Transport via Proton Symport (L_LACt2r)
   H+ [extracellular space] + L-lactate [extracellular space] <-> H+ [cytosol] + L-lactate [cytosol]
   MetaNetX MNXR101277

61. maltohexaose transport via ABC system (MALTHXabc)
   ATP [cytosol] + H2O [cytosol] + Maltohexaose [extracellular space] -> ADP [cytosol] + H+ [cytosol] + Maltohexaose [cytosol] + phosphate [cytosol]
   Genes: ERR2230054.contigs.RAST.CDS.2287 or ERR2230054.contigs.RAST.CDS.2286 or (ERR2230054.contigs.RAST.CDS.2288 or ERR2230054.contigs.RAST.CDS.788)
   MetaNetX MNXR55687

62. Maltotriose transport via ABC system (MALTTRabc), EC 3.6.3
   ATP [cytosol] + H2O [cytosol] + maltotriose [extracellular space] -> ADP [cytosol] + H+ [cytosol] + maltotriose [cytosol] + phosphate [cytosol]
   Genes: ERR2230054.contigs.RAST.CDS.2286 and ERR2230054.contigs.RAST.CDS.2287 and unknown gene and (ERR2230054.contigs.RAST.CDS.2288 or ERR2230054.contigs.RAST.CDS.788)
   MetaNetX MNXR55689

63. maltose transport via ABC system (MALTabc), EC 3.6.3.19
   ATP [cytosol] + H2O [cytosol] + Maltose [extracellular space] -> ADP [cytosol] + H+ [cytosol] + Maltose [cytosol] + phosphate [cytosol]
   Genes: ((ERR2230054.contigs.RAST.CDS.202 or ERR2230054.contigs.RAST.CDS.2594 or ERR2230054.contigs.RAST.CDS.2627 or ERR2230054.contigs.RAST.CDS.208) and (ERR2230054.contigs.RAST.CDS.2628 or ERR2230054.contigs.RAST.CDS.203 or ERR2230054.contigs.RAST.CDS.2595 or ERR2230054.contigs.RAST.CDS.207) and (ERR2230054.contigs.RAST.CDS.2596 or ERR2230054.contigs.RAST.CDS.2629 or ERR2230054.contigs.RAST.CDS.204)) or (ERR2230054.contigs.RAST.CDS.2613 or ERR2230054.contigs.RAST.CDS.2597) or (ERR2230054.contigs.RAST.CDS.2286 and ERR2230054.contigs.RAST.CDS.2287 and (ERR2230054.contigs.RAST.CDS.788 or ERR2230054.contigs.RAST.CDS.2288))
   MetaNetX MNXR3403

64. maltose transport via PEP:Pyr PTS (MALTpts)
   Maltose [extracellular space] + Phosphoenolpyruvate [cytosol] -> Maltose 6-phosphate [cytosol] + Pyruvate [cytosol]
   Genes: ERR2230054.contigs.RAST.CDS.2589 and ERR2230054.contigs.RAST.CDS.944 and unknown gene and ERR2230054.contigs.RAST.CDS.2589
   MetaNetX MNXR3404

65. mannotriose transport via ABC transporter (MANTRabc)
   ATP [cytosol] + H2O [cytosol] + mannotriose (beta-1,4) [extracellular space] -> ADP [cytosol] + H+ [cytosol] + mannotriose (beta-1,4) [cytosol] + phosphate [cytosol]

66. D-mannose transport via PEP:Pyr PTS (MANpts)
   D-Mannose [extracellular space] + Phosphoenolpyruvate [cytosol] -> D-Mannose 6-phosphate [cytosol] + Pyruvate [cytosol]
   Genes: ERR2230054.contigs.RAST.CDS.1335 or (ERR2230054.contigs.RAST.CDS.1337 and ERR2230054.contigs.RAST.CDS.1337 and ERR2230054.contigs.RAST.CDS.944 and unknown gene and ERR2230054.contigs.RAST.CDS.1336)
   MetaNetX MNXR3429

67. L-methionyl-L-alanine transport via ABC system (METALAabc)
   ATP [cytosol] + H2O [cytosol] + L-methionyl-L-alanine [extracellular space] -> ADP [cytosol] + H+ [cytosol] + L-methionyl-L-alanine [cytosol] + phosphate [cytosol]
   Genes: ERR2230054.contigs.RAST.CDS.1149 or ERR2230054.contigs.RAST.CDS.1147 or ERR2230054.contigs.RAST.CDS.1148 or ERR2230054.contigs.RAST.CDS.107 or (ERR2230054.contigs.RAST.CDS.2275 or ERR2230054.contigs.RAST.CDS.2276 or ERR2230054.contigs.RAST.CDS.1145)
   MetaNetX MNXR79907

68. D-methionine transport via ABC system (METDabc)
   ATP [cytosol] + H2O [cytosol] + D-Methionine [extracellular space] -> ADP [cytosol] + H+ [cytosol] + D-Methionine [cytosol] + phosphate [cytosol]
   Genes: ERR2230054.contigs.RAST.CDS.1053 and (ERR2230054.contigs.RAST.CDS.1051 or ERR2230054.contigs.RAST.CDS.922) and unknown gene
   MetaNetX MNXR3489

69. L-methionine S-oxide transport via ABC system (METSOX1abc)
   ATP [cytosol] + H2O [cytosol] + L-Methionine Sulfoxide [extracellular space] -> ADP [cytosol] + H+ [cytosol] + L-Methionine Sulfoxide [cytosol] + phosphate [cytosol]
   Genes: unknown gene and (ERR2230054.contigs.RAST.CDS.1051 or ERR2230054.contigs.RAST.CDS.922) and ERR2230054.contigs.RAST.CDS.1053
   MetaNetX MNXR3496

70. L-methionine R-oxide transport via ABC system (METSOX2abc)
   ATP [cytosol] + H2O [cytosol] + L-methionine-R-sulfoxide [extracellular space] -> ADP [cytosol] + H+ [cytosol] + L-methionine-R-sulfoxide [cytosol] + phosphate [cytosol]
   Genes: ERR2230054.contigs.RAST.CDS.1053 and (ERR2230054.contigs.RAST.CDS.922 or ERR2230054.contigs.RAST.CDS.1051) and unknown gene
   MetaNetX MNXR27805

71. L-methionine transport via ABC system (METabc)
   ATP [cytosol] + H2O [cytosol] + L-methionine [extracellular space] -> ADP [cytosol] + H+ [cytosol] + L-methionine [cytosol] + phosphate [cytosol]
   Genes: (ERR2230054.contigs.RAST.CDS.922 or ERR2230054.contigs.RAST.CDS.1051) and ERR2230054.contigs.RAST.CDS.1053 and unknown gene
   MetaNetX MNXR3503

72. Menaquinone secretion (menaquinone 7) (MK7te)
   Menaquinone 7 [extracellular space] -> Menaquinone 7 [cytosol]
   MetaNetX MNXR80882

73. mannitol transport via PEP:Pyr PTS (MNLpts)
   D-Mannitol [extracellular space] + Phosphoenolpyruvate [cytosol] -> D-Mannitol 1-phosphate [cytosol] + Pyruvate [cytosol]
   Genes: unknown genes and ERR2230054.contigs.RAST.CDS.944 and unknown gene
   MetaNetX MNXR38088

74. manganese transport via ABC system (MNabc), EC 3.6.3.35
   ATP [cytosol] + H2O [cytosol] + Mn2+ [extracellular space] -> ADP [cytosol] + H+ [cytosol] + Mn2+ [cytosol] + phosphate [cytosol]
   Genes: ERR2230054.contigs.RAST.CDS.758 and ERR2230054.contigs.RAST.CDS.759 and ERR2230054.contigs.RAST.CDS.757 and unknown gene
   MetaNetX MNXR19986

75. manganese transport in via proton symport (MNt2)
   H+ [extracellular space] + Mn2+ [extracellular space] -> H+ [cytosol] + Mn2+ [cytosol]
   Genes: ERR2230054.contigs.RAST.CDS.1580
   MetaNetX MNXR69476

76. Transport of Thf, Extracellular (MTHFTe)
   5-Methyltetrahydrofolate [cytosol] -> 5-Methyltetrahydrofolate [extracellular space]

77. Transport of Ammonium ion (NH4tb), EC 3.2.1.18
   Ammonium [extracellular space] <-> Ammonium [cytosol]
   MetaNetX MNXR82602

78. O2 transport in via diffusion (O2t5i)
   O2 [extracellular space] -> O2 [cytosol]

79. Octadecanoate transport via proton symport (OCDCAt2)
   H+ [extracellular space] + octadecanoate (n-C18:0) [extracellular space] -> H+ [cytosol] + octadecanoate (n-C18:0) [cytosol]
   MetaNetX MNXR3943

80. Lead (Pb+2) ABC transporter (PBt)
   ATP [cytosol] + H2O [cytosol] + Lead [cytosol] -> ADP [cytosol] + H+ [cytosol] + Lead [extracellular space] + phosphate [cytosol]
   Genes: ERR2230054.contigs.RAST.CDS.1365 or ERR2230054.contigs.RAST.CDS.36 or ERR2230054.contigs.RAST.CDS.1306 or ERR2230054.contigs.RAST.CDS.1776 or ERR2230054.contigs.RAST.CDS.491
   MetaNetX MNXR94339

81. phosphate transport via ABC system (PIabc), EC 3.6.3.27
   ATP [cytosol] + H2O [cytosol] + phosphate [extracellular space] -> ADP [cytosol] + H+ [cytosol] + 2 phosphate [cytosol]
   Genes: (ERR2230054.contigs.RAST.CDS.656 or ERR2230054.contigs.RAST.CDS.2027) and (ERR2230054.contigs.RAST.CDS.2026 or ERR2230054.contigs.RAST.CDS.657 or ERR2230054.contigs.RAST.CDS.2400 or ERR2230054.contigs.RAST.CDS.658) and (ERR2230054.contigs.RAST.CDS.2029 or ERR2230054.contigs.RAST.CDS.654) and (ERR2230054.contigs.RAST.CDS.2028 or ERR2230054.contigs.RAST.CDS.655)
   MetaNetX MNXR4293

82. PIt7ir
   3 Sodium [extracellular space] + phosphate [extracellular space] -> 3 Sodium [cytosol] + phosphate [cytosol]
   Genes: ERR2230054.contigs.RAST.CDS.1373

83. Pantothenate transport via ECF transporter (PNTOabc)
   ATP [cytosol] + H2O [cytosol] + (R)-Pantothenate [extracellular space] -> ADP [cytosol] + H+ [cytosol] + phosphate [cytosol] + (R)-Pantothenate [cytosol]

84. proline transporter (PROt4r)
   Sodium [extracellular space] + L-proline [extracellular space] <-> Sodium [cytosol] + L-proline [cytosol]
   Genes: ERR2230054.contigs.RAST.CDS.355
   MetaNetX MNXR4455

85. Putrescine-ABC transport (PTRCabc), EC 3.6.3.31
   ATP [cytosol] + H2O [cytosol] + Putrescine [extracellular space] -> ADP [cytosol] + H+ [cytosol] + phosphate [cytosol] + Putrescine [cytosol]
   Genes: ERR2230054.contigs.RAST.CDS.2434 and unknown genes and ERR2230054.contigs.RAST.CDS.2435 and unknown gene and ERR2230054.contigs.RAST.CDS.2433 and ERR2230054.contigs.RAST.CDS.2436
   MetaNetX MNXR29076

86. raffinose transport via ABC system (import) (RAFFabc)
   ATP [cytosol] + H2O [cytosol] + Raffinose [extracellular space] -> ADP [cytosol] + H+ [cytosol] + phosphate [cytosol] + Raffinose [cytosol]

87. riboflavin transport in via proton symport reversible (RIBFLVt2r)
   H+ [extracellular space] + Riboflavin [extracellular space] <-> H+ [cytosol] + Riboflavin [cytosol]
   Genes: ERR2230054.contigs.RAST.CDS.1815
   MetaNetX MNXR4624

88. salicin transport via PEP:Pyr PTS (SALCpts)
   Phosphoenolpyruvate [cytosol] + Salicin [extracellular space] -> Pyruvate [cytosol] + Salicin 6-phosphate [cytosol]
   Genes: (ERR2230054.contigs.RAST.CDS.2428 or ERR2230054.contigs.RAST.CDS.2429 or ERR2230054.contigs.RAST.CDS.2427 or ERR2230054.contigs.RAST.CDS.2426) and (ERR2230054.contigs.RAST.CDS.2426 or ERR2230054.contigs.RAST.CDS.2429 or ERR2230054.contigs.RAST.CDS.2428 or ERR2230054.contigs.RAST.CDS.2427) and unknown gene and (ERR2230054.contigs.RAST.CDS.2427 or ERR2230054.contigs.RAST.CDS.2428 or ERR2230054.contigs.RAST.CDS.2429 or ERR2230054.contigs.RAST.CDS.2426) and ERR2230054.contigs.RAST.CDS.944
   MetaNetX MNXR55898

89. D sorbitol transport via PEPPyr PTS (SBTpts)
   Phosphoenolpyruvate [cytosol] + D-glucitol [extracellular space] -> Pyruvate [cytosol] + D-Sorbitol 6-phosphate [cytosol]
   Genes: ERR2230054.contigs.RAST.CDS.944 and unknown genes
   MetaNetX MNXR4785

90. L-serine reversible transport via proton symport (SERt2r)
   H+ [extracellular space] + L-serine [extracellular space] <-> H+ [cytosol] + L-serine [cytosol]
   MetaNetX MNXR104352

91. Siroheme transport via ABC system (SHEMEabc)
   ATP [cytosol] + H2O [cytosol] + Siroheme [extracellular space] -> ADP [cytosol] + H+ [cytosol] + phosphate [cytosol] + Siroheme [cytosol]

92. sulfate transport in via proton symport (SO4t2)
   H+ [extracellular space] + sulfate [extracellular space] <-> H+ [cytosol] + sulfate [cytosol]
   Genes: ERR2230054.contigs.RAST.CDS.2273
   MetaNetX MNXR4870

93. spermidine transport via ABC system (SPMDabc), EC 3.6.3.31
   ATP [cytosol] + H2O [cytosol] + Spermidine [extracellular space] -> ADP [cytosol] + H+ [cytosol] + phosphate [cytosol] + Spermidine [cytosol]
   Genes: ERR2230054.contigs.RAST.CDS.2434 and unknown genes and ERR2230054.contigs.RAST.CDS.2435 and ERR2230054.contigs.RAST.CDS.2433 and ERR2230054.contigs.RAST.CDS.2436
   MetaNetX MNXR29075

94. stachyose transport via ABC system (import) (STYSabc)
   ATP [cytosol] + H2O [cytosol] + Stachyose [extracellular space] -> ADP [cytosol] + H+ [cytosol] + phosphate [cytosol] + Stachyose [cytosol]

95. succinate transport via proton symport (SUCCt2r)
   H+ [extracellular space] + Succinate [extracellular space] <-> H+ [cytosol] + Succinate [cytosol]
   MetaNetX MNXR4949

96. sucrose transport via PEP:Pyr PTS (SUCpts), EC 2.7.1.69
   Phosphoenolpyruvate [cytosol] + Sucrose [extracellular space] -> Pyruvate [cytosol] + Sucrose 6-phosphate [cytosol]
   Genes: ERR2230054.contigs.RAST.CDS.1095 and ERR2230054.contigs.RAST.CDS.944 and ERR2230054.contigs.RAST.CDS.1095 and unknown gene
   MetaNetX MNXR4963

97. Tetrahydrofolate secretion (THFte)
   5,6,7,8-Tetrahydrofolate [cytosol] -> 5,6,7,8-Tetrahydrofolate [extracellular space]

98. Thiamine Transport in via Proton Antiport (THMt3)
   H+ [cytosol] + Thiamin [extracellular space] <-> H+ [extracellular space] + Thiamin [cytosol]
   MetaNetX MNXR104829

99. trehalose transport via PEP:Pyr PTS (TREpts), EC 2.7.1.69
   Phosphoenolpyruvate [cytosol] + Trehalose [extracellular space] -> Pyruvate [cytosol] + alpha,alpha-Trehalose 6-phosphate [cytosol]
   Genes: unknown gene and ERR2230054.contigs.RAST.CDS.1639 and ERR2230054.contigs.RAST.CDS.944 and ERR2230054.contigs.RAST.CDS.1639
   MetaNetX MNXR5126

100. L-tyrosine reversible transport via proton symport (TYRt2r)
   H+ [extracellular space] + L-tyrosine [extracellular space] <-> H+ [cytosol] + L-tyrosine [cytosol]
   MetaNetX MNXR5180

101. uracil transport in via proton symport (URAt2)
   H+ [extracellular space] + uracil [extracellular space] -> H+ [cytosol] + uracil [cytosol]
   Genes: ERR2230054.contigs.RAST.CDS.2345

102. L-valine transport via ABC system (VALabc)
   ATP [cytosol] + H2O [cytosol] + L-valine [extracellular space] -> ADP [cytosol] + H+ [cytosol] + phosphate [cytosol] + L-valine [cytosol]
   Genes: ERR2230054.contigs.RAST.CDS.1851 or ERR2230054.contigs.RAST.CDS.1849 or ERR2230054.contigs.RAST.CDS.1850 or ERR2230054.contigs.RAST.CDS.1848
   MetaNetX MNXR5322

103. L-valine reversible transport via proton symport (VALt2r)
   H+ [extracellular space] + L-valine [extracellular space] <-> H+ [cytosol] + L-valine [cytosol]
   Genes: ERR2230054.contigs.RAST.CDS.1048
   MetaNetX MNXR5323

104. xanthine transport in via proton symport (XANt2)
   H+ [extracellular space] + Xanthine [extracellular space] -> H+ [cytosol] + Xanthine [cytosol]
   Genes: ERR2230054.contigs.RAST.CDS.1238

105. zinc transport via ABC system (ZNabc), EC 3.6.3.5
   ATP [cytosol] + H2O [cytosol] + Zinc [extracellular space] -> ADP [cytosol] + H+ [cytosol] + phosphate [cytosol] + Zinc [cytosol]
   Genes: (ERR2230054.contigs.RAST.CDS.785 or ERR2230054.contigs.RAST.CDS.1527) and ERR2230054.contigs.RAST.CDS.1526 and unknown gene
   MetaNetX MNXR5385

106. Y+Lat2 Utilized Transport (r1667)
   L-arginine [extracellular space] + Ornithine [cytosol] <-> L-arginine [cytosol] + Ornithine [extracellular space]
   Genes: ERR2230054.contigs.RAST.CDS.2553 or ERR2230054.contigs.RAST.CDS.2554 or ERR2230054.contigs.RAST.CDS.1609
   MetaNetX MNXR30738

107. Major Facilitator(MFS) TCDB:2.A.1.14.6 (r2137)
   Chloride [extracellular space] <-> Chloride [cytosol]
   Genes: ERR2230054.contigs.RAST.CDS.2207 or ERR2230054.contigs.RAST.CDS.2170
   MetaNetX MNXR1218

108. Copper transport via ABC system (Cuabc), EC 3.6.3.4
   ATP [cytosol] + Cu2+ [extracellular space] + H2O [cytosol] -> ADP [cytosol] + Cu2+ [cytosol] + H+ [cytosol] + phosphate [cytosol]
   Genes: ERR2230054.contigs.RAST.CDS.1306 or ERR2230054.contigs.RAST.CDS.36 or ERR2230054.contigs.RAST.CDS.1365 or ERR2230054.contigs.RAST.CDS.2255 or ERR2230054.contigs.RAST.CDS.491 or ERR2230054.contigs.RAST.CDS.1776
   MetaNetX MNXR19990

109. Copper export via ATPase (Cut1), EC 3.6.3, 3.6.3.4
   ATP [cytosol] + Cu2+ [cytosol] + H2O [cytosol] -> ADP [cytosol] + Cu2+ [extracellular space] + H+ [cytosol] + phosphate [cytosol]
   Genes: ERR2230054.contigs.RAST.CDS.1776 or ERR2230054.contigs.RAST.CDS.491 or ERR2230054.contigs.RAST.CDS.1365 or ERR2230054.contigs.RAST.CDS.2255 or ERR2230054.contigs.RAST.CDS.36 or ERR2230054.contigs.RAST.CDS.1306
   MetaNetX MNXR19990

110. potassium transport via uniport reversible (facilitated diffusion) (Kt1r)
   potassium [extracellular space] <-> potassium [cytosol]
   MetaNetX MNXR3189

111. potassium proton antiporter irreversible (Kt3)
   H+ [extracellular space] + potassium [cytosol] -> H+ [cytosol] + potassium [extracellular space]
   Genes: (ERR2230054.contigs.RAST.CDS.847 or ERR2230054.contigs.RAST.CDS.1811) or (ERR2230054.contigs.RAST.CDS.848 or ERR2230054.contigs.RAST.CDS.1812)

112. magnesium transport via ABC system (MG2abc), EC 3.6.3.2
   ATP [cytosol] + H2O [cytosol] + magnesium [extracellular space] -> ADP [cytosol] + H+ [cytosol] + magnesium [cytosol] + phosphate [cytosol]
   MetaNetX MNXR3513

113. magnesium transport in/out via permease (no H+) (MGt5)
   magnesium [cytosol] <-> magnesium [extracellular space]
   Genes: ERR2230054.contigs.RAST.CDS.1109
   MetaNetX MNXR3516

Genes: ERR2230054.contigs.RAST.CDS.944, ERR2230054.contigs.RAST.CDS.1149, ERR2230054.contigs.RAST.CDS.1147, ERR2230054.contigs.RAST.CDS.1148, ERR2230054.contigs.RAST.CDS.107, ERR2230054.contigs.RAST.CDS.2276, ERR2230054.contigs.RAST.CDS.1145, ERR2230054.contigs.RAST.CDS.2275, ERR2230054.contigs.RAST.CDS.2427, ERR2230054.contigs.RAST.CDS.2429, ERR2230054.contigs.RAST.CDS.2428, ERR2230054.contigs.RAST.CDS.2426, ERR2230054.contigs.RAST.CDS.203, ERR2230054.contigs.RAST.CDS.2628, ERR2230054.contigs.RAST.CDS.2595, ERR2230054.contigs.RAST.CDS.207, ERR2230054.contigs.RAST.CDS.208, ERR2230054.contigs.RAST.CDS.202, ERR2230054.contigs.RAST.CDS.2627, ERR2230054.contigs.RAST.CDS.2594, ERR2230054.contigs.RAST.CDS.2596, ERR2230054.contigs.RAST.CDS.2629, ERR2230054.contigs.RAST.CDS.204, ERR2230054.contigs.RAST.CDS.2613, ERR2230054.contigs.RAST.CDS.2597, ERR2230054.contigs.RAST.CDS.1607, ERR2230054.contigs.RAST.CDS.1365, ERR2230054.contigs.RAST.CDS.36, ERR2230054.contigs.RAST.CDS.1306, ERR2230054.contigs.RAST.CDS.1776, ERR2230054.contigs.RAST.CDS.491, ERR2230054.contigs.RAST.CDS.439, ERR2230054.contigs.RAST.CDS.2601, ERR2230054.contigs.RAST.CDS.437, ERR2230054.contigs.RAST.CDS.2603, ERR2230054.contigs.RAST.CDS.441, ERR2230054.contigs.RAST.CDS.2600, ERR2230054.contigs.RAST.CDS.1109, ERR2230054.contigs.RAST.CDS.1054, ERR2230054.contigs.RAST.CDS.1391, ERR2230054.contigs.RAST.CDS.2255, ERR2230054.contigs.RAST.CDS.1735, ERR2230054.contigs.RAST.CDS.2363, ERR2230054.contigs.RAST.CDS.2589, ERR2230054.contigs.RAST.CDS.1733, ERR2230054.contigs.RAST.CDS.2191, ERR2230054.contigs.RAST.CDS.2282, ERR2230054.contigs.RAST.CDS.2283, ERR2230054.contigs.RAST.CDS.2398, ERR2230054.contigs.RAST.CDS.586, ERR2230054.contigs.RAST.CDS.221, ERR2230054.contigs.RAST.CDS.1851, ERR2230054.contigs.RAST.CDS.1849, ERR2230054.contigs.RAST.CDS.1850, ERR2230054.contigs.RAST.CDS.1848, ERR2230054.contigs.RAST.CDS.1048, ERR2230054.contigs.RAST.CDS.847, ERR2230054.contigs.RAST.CDS.1811, ERR2230054.contigs.RAST.CDS.848, ERR2230054.contigs.RAST.CDS.1812, ERR2230054.contigs.RAST.CDS.2623, ERR2230054.contigs.RAST.CDS.2622, ERR2230054.contigs.RAST.CDS.1847, ERR2230054.contigs.RAST.CDS.2287, ERR2230054.contigs.RAST.CDS.2286, ERR2230054.contigs.RAST.CDS.2288, ERR2230054.contigs.RAST.CDS.788, ERR2230054.contigs.RAST.CDS.1335, ERR2230054.contigs.RAST.CDS.1337, ERR2230054.contigs.RAST.CDS.1336, ERR2230054.contigs.RAST.CDS.1053, ERR2230054.contigs.RAST.CDS.1051, ERR2230054.contigs.RAST.CDS.922, ERR2230054.contigs.RAST.CDS.758, ERR2230054.contigs.RAST.CDS.759, ERR2230054.contigs.RAST.CDS.757, ERR2230054.contigs.RAST.CDS.1580, ERR2230054.contigs.RAST.CDS.656, ERR2230054.contigs.RAST.CDS.2027, ERR2230054.contigs.RAST.CDS.2026, ERR2230054.contigs.RAST.CDS.657, ERR2230054.contigs.RAST.CDS.2400, ERR2230054.contigs.RAST.CDS.658, ERR2230054.contigs.RAST.CDS.2029, ERR2230054.contigs.RAST.CDS.654, ERR2230054.contigs.RAST.CDS.2028, ERR2230054.contigs.RAST.CDS.655, ERR2230054.contigs.RAST.CDS.1373, ERR2230054.contigs.RAST.CDS.355, ERR2230054.contigs.RAST.CDS.2434, ERR2230054.contigs.RAST.CDS.2435, ERR2230054.contigs.RAST.CDS.2433, ERR2230054.contigs.RAST.CDS.2436, ERR2230054.contigs.RAST.CDS.1815, ERR2230054.contigs.RAST.CDS.2273, ERR2230054.contigs.RAST.CDS.1095, ERR2230054.contigs.RAST.CDS.1639, ERR2230054.contigs.RAST.CDS.2345, ERR2230054.contigs.RAST.CDS.1238, ERR2230054.contigs.RAST.CDS.785, ERR2230054.contigs.RAST.CDS.1527, ERR2230054.contigs.RAST.CDS.1526, ERR2230054.contigs.RAST.CDS.2553, ERR2230054.contigs.RAST.CDS.2554, ERR2230054.contigs.RAST.CDS.1609, ERR2230054.contigs.RAST.CDS.2207, ERR2230054.contigs.RAST.CDS.2170